L-arginine biosynthesis in Calycomorphotria hydatis

Class: Amino-acid biosynthesis. Proteins placed by automatic annotation (unreviewed entries).

Sub-pathway: N(2)-acetyl-L-ornithine from L-glutamate
Step 1 of 4: amino-acid N-acetyltransferase (EC 2.3.1.1); glutamate N-acetyltransferase (EC 2.3.1.35). Genes: argJ (V22_35070, A0A517TD01)
  L-glutamate + acetyl-CoA = N-acetyl-L-glutamate + CoA + H(+) [RHEA:24292]
  N(2)-acetyl-L-ornithine + L-glutamate = N-acetyl-L-glutamate + L-ornithine [RHEA:15349]
Step 2 of 4: acetylglutamate kinase (EC 2.7.2.8). Genes: argB (V22_17690, A0A517T823)
  N-acetyl-L-glutamate + ATP = N-acetyl-L-glutamyl 5-phosphate + ADP [RHEA:14629]
Step 3 of 4: N-acetyl-gamma-glutamyl-phosphate reductase (EC 1.2.1.38). Genes: argC (V22_35090, A0A517TCZ9)
  N-acetyl-L-glutamate 5-semialdehyde + phosphate + NADP(+) = N-acetyl-L-glutamyl 5-phosphate + NADPH + H(+) [RHEA:21588]
Step 4 of 4: acetylornithine transaminase (EC 2.6.1.11). Genes: argD (V22_17720, A0A517T843)
  N(2)-acetyl-L-ornithine + 2-oxoglutarate = N-acetyl-L-glutamate 5-semialdehyde + L-glutamate [RHEA:18049]

Sub-pathway: carbamoyl phosphate from bicarbonate
Step 1 of 1: carbamoyl-phosphate synthase (glutamine-hydrolyzing) (EC 6.3.5.5). Genes: carA (V22_34850, A0A517TCW6)
  hydrogencarbonate + L-glutamine + 2 ATP + H2O = carbamoyl phosphate + L-glutamate + 2 ADP + phosphate + 2 H(+) [RHEA:18633]
  L-glutamine + H2O = L-glutamate + NH4(+) [RHEA:15889]
Step 1 of 1: carbamoyl-phosphate synthase (glutamine-hydrolyzing) (EC 6.3.5.5); carbamoyl-phosphate synthase (ammonia) (EC 6.3.4.16). Genes: carB_1 (V22_07260, A0A517T557)
  hydrogencarbonate + L-glutamine + 2 ATP + H2O = carbamoyl phosphate + L-glutamate + 2 ADP + phosphate + 2 H(+) [RHEA:18633]
  hydrogencarbonate + NH4(+) + 2 ATP = carbamoyl phosphate + 2 ADP + phosphate + 2 H(+) [RHEA:18029]

Sub-pathway: L-arginine from L-ornithine and carbamoyl phosphate
Step 2 of 3: argininosuccinate synthase (EC 6.3.4.5). Genes: argG (V22_33010, A0A517TCD8)
  L-citrulline + L-aspartate + ATP = 2-(N(omega)-L-arginino)succinate + AMP + diphosphate + H(+) [RHEA:10932]
Step 3 of 3: argininosuccinate lyase (EC 4.3.2.1). Genes: argH (V22_07440, A0A517T562)
  2-(N(omega)-L-arginino)succinate = fumarate + L-arginine [RHEA:24020]
